Bin1
Organism: Rattus norvegicus (translated from human by orthology)
Identifier: O08839
Protein name: Myc box-dependent-interacting protein 1

Regulation collected from pathway and interaction resources:
Abl1 acts on Bin1 [HPRD, PhosphoPoint; PMID 9356459]
Cdk2 acts on Bin1 [NetworKIN, PhosphoSite; PMID 17570479]
Map4k3 acts on Bin1 [HPRD, PhosphoPoint; PMID 11384986]
Ptk2 acts on Bin1 [HPRD, PhosphoPoint; PMID 12558988]
Signalling regulators without a cited paper, each acts on Bin1: Cdk5 [PhosphoSite]
Signalling regulators without a cited paper, each activates Bin1: Ppp3ca, Ppp3cb, Ppp3cc [Wang]
A0A0G2JSI8 regulates transcription of Bin1 [HTRIdb; PMID 20610535]
Phosphorylation at Thr348 by Cdk2 [PhosphoSite]; Cdk5 [PhosphoSite]
Phosphorylation at Thr349 by Cdk2 [PhosphoSite]; Cdk5 [PhosphoSite]
Binding partners, no direction known: A6H9Q3 [BioGRID, HPRD; PMID 9182529]; A6KIB5 [HPRD, IntAct, Lit-BM-17, SPIKE; PMID 16275660]; Amph [BioGRID, HINT, HPRD, IntAct; PMID 9315708, 33961781, 35271311, 9348539, 31413325]; Bin1 [HINT, HPRD, LMPID; PMID 10391921, 17059209, 23917616, 15992821]; Clip1 [HINT, Lit-BM-17; PMID 19004523, 26506308]; Cux1 [HPRD, SPIKE; PMID 16169070]; Dnm1 [HPRD, SPIKE; PMID 16275660, 9195986, 9280305]; Dnm2 [ELM, HPRD, LMPID; PMID 15483625]; Fbp1 [HPRD, IntAct, Lit-BM-17; PMID 16275660]; Itga3 [HPRD, LMPID; PMID 10094488]; Mapt [HINT, IntAct; PMID 23399914, 28755476, 26395440]; Myc [BioGRID, HINT, HPRD, LMPID, Lit-BM-17; PMID 30253944, 10380878, 15992821, 11306501]; Rap1a [HPRD, InnateDB; PMID 15207703]; Rap1b [HPRD, InnateDB; PMID 15207703]; Reps2 [DOMINO, IntAct, Lit-BM-17; PMID 18647389]; Rin3 [BioGRID, DOMINO, HINT, HPRD, IntAct, Lit-BM-17, SPIKE; PMID 35241726, 12972505, 35271311, 32552912]; Sh3gl2 [HPRD, SPIKE; PMID 9315708, 16713569]; Snx4 [HPRD, IntAct, Lit-BM-17, SPIKE; PMID 12668730, 31413325]; Xrcc4 [HPRD, IntAct, Lit-BM-17; PMID 16275660]